A KEGG organism pathway
Organism: Clostridium diolis (Prokaryotes > Bacteria > Clostridia > Clostridium)
Derived from the reference map by orthology, which does not show that the pathway is active here.

Genes:
flgB (F3K33_21860): flagellar basal-body rod protein FlgB [K02387]
flgC (F3K33_21855): flagellar basal-body rod protein FlgC [K02388]
flgG (F3K33_21735): flagellar basal-body rod protein FlgG [K02392]
flgK (F3K33_21985): flagellar hook-associated protein 1 [K02396]
flgL (F3K33_21980): flagellar hook-associated protein 3 FlgL [K02397]
flhA (F3K33_21770): flagellar biosynthesis protein FlhA [K02400]
fliD (F3K33_21950): flagellar hook-associated protein 2 [K02407]
fliE (F3K33_21850): flagellar hook-basal body complex protein FliE [K02408]
fliF (F3K33_21845): flagellar M-ring protein FliF [K02409]
fliG (F3K33_21840): flagellar motor switch protein FliG [K02410]
fliI (F3K33_21830): flagellar protein export ATPase FliI [K02412; EC 7.4.2.8]
fliJ (F3K33_21825): flagellar protein FliJ [K02413]
fliM (F3K33_22015): flagellar motor switch protein FliM [K02416]
fliY (F3K33_22010): flagellar motor switch protein FliN [K02417]
fliP (F3K33_21785): flagellar biosynthesis protein FliP [K02419]
fliS (F3K33_21955): flagellar secretion chaperone FliS [K02422]
F3K33_03405: RNA polymerase factor sigma-54 [K03092]

This pathway is Flagellar assembly - Clostridium diolis.
KEGG pathway cdy02040
Class: Cellular Processes > Cell motility
